Organism: Pseudonocardia kunmingensis. Proteins placed by automatic annotation (unreviewed entries).

Member: pyridoxal 5'-phosphate synthase (glutamine hydrolyzing) (EC 4.3.3.6). Genes: pdxS (FB558_7200, A0A543D4A7)
  aldehydo-D-ribose 5-phosphate + D-glyceraldehyde 3-phosphate + L-glutamine = pyridoxal 5'-phosphate + L-glutamate + phosphate + 3 H2O + H(+) [RHEA:31507]
Member: pyridoxal 5'-phosphate synthase (glutamine hydrolyzing) (EC 4.3.3.6); glutaminase (EC 3.5.1.2). Genes: pdxT (FB558_7189, A0A543D4L3)
  aldehydo-D-ribose 5-phosphate + D-glyceraldehyde 3-phosphate + L-glutamine = pyridoxal 5'-phosphate + L-glutamate + phosphate + 3 H2O + H(+) [RHEA:31507]
  L-glutamine + H2O = L-glutamate + NH4(+) [RHEA:15889]

Pathway: pyridoxal 5'-phosphate biosynthesis (cofactor biosynthesis) in Pseudonocardia kunmingensis.
